sulfoquinovosyl diacylglycerol biosynthesis

Organism: Brachypodium distachyon
Source: BrachypodiumCyc table of 20230103 (computationally predicted pathway/genome database)

Identifier: PWYQT-4427
Synonyms: SQDG biosynthesis
Pathway class: Fatty Acid and Lipid Biosynthesis
Evidence in the reference record: computational

Summary (from the reference record of this pathway):
Photosynthetic membranes, such as plant chloroplast membranes, need a certain amount of anionic lipids for their proper function. These anionic lipids can be either provided as phospholipids (i.e. phosphatidylglycerol) or sulfolipids (i.e. sulfoquinovosyldiacylglycerol or SQDG). SQDG is also classified as a glycolipid. However the characteristic structure of SQDG is the unique head group constituent sulfoquinovose, which is a derivative of glucose where 6-hydroxy is replaced by sulfonate. The synthesis of SQDG is not crucial under normal growth condition. It only becomes important when phosphate is limited[PMID 9465123]. Under such conditions, the increase of SQDG levels compensates the decrease of phospholipids and ensures a constant proportion of anionic lipids in chloroplast membranes [PMID 14675442].

Reaction steps:
1. UDP-α-D-glucose + sulfite + H+ => UDP-α-D-sulfoquinovopyranose + H2O (EC 3.13.1.1; RXN-1223)
   enzyme: UDP-sulfoquinovose synthase, encoded by Bradi2g26870, Bradi3g34340
2. UDP-α-D-sulfoquinovopyranose + a 1,2-diacyl-sn-glycerol => a 1,2-diacyl-3-(6-sulfo-α-D-quinovosyl)-sn-glycerol + UDP + H+ (EC 2.4.1; RXN-1224)
   enzyme: sulfoquinovosyldiacylglycerol synthase, encoded by Bradi1g59860, Bradi1g67200, Bradi2g02800, Bradi3g32630

Genes (6): Bradi2g26870, Bradi3g34340, Bradi1g59860, Bradi1g67200, Bradi2g02800, Bradi3g32630
